# C3C5 convertase (1)

Organism: Rattus norvegicus

## Subunits
Complement C3 (C3, UniProt Q9QV58). C3 plays a central role in the activation of the complement system. Its processing by C3 convertase is the central reaction in both classical and alternative complement pathways. After activation C3b can bind covalently, via its reactive thioester, to cell surface carbohydrates or immune aggregates.
Vitamin K-dependent protein C (Proc, UniProt P31394), EC 3.4.21.69. Protein C is a vitamin K-dependent serine protease that regulates blood coagulation by inactivating factors Va and VIIIa in the presence of calcium ions and phospholipids. Exerts a protective effect on the endothelial cell barrier function.

## Reactions it takes part in
Complement factor B => C3C5 convertase (1) + Complement factor B-a

## Regulation
Complement C3b activates (+) C3C5 convertase (1)
C3C5 convertase (1) activates (+) Complement C5
C3C5 convertase (1) activates (+) Complement C3